Type II secretion/Type IV pili in Sarcina JB2

Genome GCF_015708635.1 (Clostridia); 5 of 27 orthologous groups present.

- GspE, Type II secretion system/type IV pilus assembly ATPase GspE/PulE/PilB (COG2804): HH195_RS07425 (WP_243278494.1, 445 aa)
- GspF, Type II secretion system/type IV pilus membrane platform protein GspF/PulF/PilC (COG1459): HH195_RS07420 (WP_196370523.1, 341 aa)
- GspO, Type II secretion system/type IV prepilin peptidase GspO/PulO/PilD (COG1989): HH195_RS09215 (WP_196370918.1, 254 aa)
- GspO, Type II secretion system/type IV prepilin peptidase GspO/PulO/PilD (COG2165): HH195_RS07415 (WP_196370521.1, 154 aa), HH195_RS09210 (WP_196370917.1, 140 aa)
- PilT, Type IV pilus retraction ATPase PilT/PilU (COG2805): HH195_RS07120 (WP_112365634.1, 350 aa)
Not found in this genome: EpsS (COG6003), FimT (COG4970), GspC (COG3031), GspD (COG1450), GspL (COG4972), GspM (COG3166), GspN (COG6001), GspS (COG6002), ComE (COG4796), PulJ (COG4795), PilO (COG3167), FimV (COG3170), PilA (COG4969), PilE (COG4968), PilF (COG3063), PilJ (COG6004), PilV (COG4967), PilW (COG4966), PilX (COG4726), PilY1 (COG3419), PilX2 (COG6006), PilY2 (COG6005)
